Penicillin and cephalosporin biosynthesis in Listeria innocua serovar 6a (strain CLIP 11262)
Subsystem of Path2Models BMID000000141186, a genome-scale metabolic model of Listeria innocua serovar 6a (strain CLIP 11262). It holds 1 reaction and 1 gene.
The model assigns no subsystems; reactions are grouped by the KEGG pathway of their KEGG reaction, so a group may be only a fragment of its pathway. Arrows are two-way because the pipeline did not curate directions.

- H2O + penicillin ⇌ penicilloic acid in the intracellular. Penicillin hydrolase (EC 3.5.2.6), encoded by LIN_RS01010 [lin0199]. KEGG R06363.